Organism: Rosistilla carotiformis. Proteins placed by automatic annotation (unreviewed entries).

Sub-pathway: 5-aminolevulinate from L-glutamyl-tRNA(Glu)
Step 1 of 2: glutamyl-tRNA reductase (EC 1.2.1.70). Genes: hemA (Poly24_49930, A0A518K0E9)
  (S)-4-amino-5-oxopentanoate + tRNA(Glu) + NADP(+) = L-glutamyl-tRNA(Glu) + NADPH + H(+) [RHEA:12344]
Step 2 of 2: glutamate-1-semialdehyde 2,1-aminomutase (EC 5.4.3.8). Genes: hemL (Poly24_18670, A0A518JRJ2)
  (S)-4-amino-5-oxopentanoate = 5-aminolevulinate [RHEA:14265]

Sub-pathway: coproporphyrinogen-III from 5-aminolevulinate
Step 1 of 4: porphobilinogen synthase (EC 4.2.1.24). Genes: hemB (Poly24_07470, A0A518JND1)
  2 5-aminolevulinate = porphobilinogen + 2 H2O + H(+) [RHEA:24064]
Step 4 of 4: uroporphyrinogen decarboxylase (EC 4.1.1.37). Genes: hemE (Poly24_49700, A0A518K0B4)
  uroporphyrinogen III + 4 H(+) = coproporphyrinogen III + 4 CO2 [RHEA:19865]

Pathway: protoporphyrin-IX biosynthesis (porphyrin-containing compound metabolism) in Rosistilla carotiformis.
